# One carbon pool by folate - Salinicoccus bachuensis
KEGG pathway sbah00670
Organism: Salinicoccus bachuensis (Prokaryotes > Bacteria > Bacilli > Salinicoccus)
The steps and any description are KEGG's general ones. This genome's genes are matched to them by orthology.
Only part of this genome's gene assignments is listed here.
Class: Metabolism > Metabolism of cofactors and vitamins

C1-unit interconversion, prokaryotes (module M00140, partly present):
(1) Tetrahydrofolate <=> 5,10-Methylenetetrahydrofolate. 5,10-Methylenetetrahydrofolate + Glycine + H2O <=> Tetrahydrofolate + L-Serine (R00945, EC 2.1.2.1). Catalysed by glycine hydroxymethyltransferase: glyA (RQP18_10740).
(2) 5,10-Methylenetetrahydrofolate <=> 5,10-Methenyltetrahydrofolate. Reaction R01220.
(3) 5,10-Methenyltetrahydrofolate <=> 10-Formyltetrahydrofolate. Reaction R01655.
(4) 10-Formyltetrahydrofolate <=> Tetrahydrofolate. Tetrahydrofolate + Formate + ATP <=> ADP + Orthophosphate + 10-Formyltetrahydrofolate (R00943, EC 6.3.4.3). Catalysed by formate--tetrahydrofolate ligase: RQP18_08085.

Further reactions:
* L-Methionine => S-Adenosyl-L-methionine. Orthophosphate + Diphosphate + S-Adenosyl-L-methionine <=> ATP + L-Methionine + H2O (R00177, EC 2.5.1.6). Catalysed by S-adenosylmethionine synthetase: metK (RQP18_08280).
* Tetrahydrofolate <=> 5,10-Methylenetetrahydrofolate. [Protein]-S8-aminomethyldihydrolipoyllysine + Tetrahydrofolate <=> Dihydrolipoylprotein + 5,10-Methylenetetrahydrofolate + Ammonia (R04125, EC 2.1.2.10). Catalysed by glycine cleavage system T protein (aminomethyltransferase): gcvT (RQP18_06635).
* 5,10-Methenyltetrahydrofolate => Folinic acid. Folinic acid <=> 5,10-Methenyltetrahydrofolate + H2O (R02300, EC 2.1.2.10). Catalysed by glycine cleavage system T protein (aminomethyltransferase): gcvT.
* 5,10-Methenyltetrahydrofolate => Tetrahydrofolate. 5'-Phosphoribosylglycinamide + 5,10-Methenyltetrahydrofolate + H2O <=> 5'-Phosphoribosyl-N-formylglycinamide + Tetrahydrofolate (R04326, EC 2.1.2.2). Catalysed by phosphoribosylglycinamide formyltransferase 1: purN (RQP18_04370).
* 10-Formyltetrahydrofolate <=> Tetrahydrofolate. 10-Formyltetrahydrofolate + 5'-Phosphoribosylglycinamide <=> Tetrahydrofolate + 5'-Phosphoribosyl-N-formylglycinamide (R04325, EC 2.1.2.2). Catalysed by phosphoribosylglycinamide formyltransferase 1: purN.
* 10-Formyltetrahydrofolate <=> Tetrahydrofolate. 10-Formyltetrahydrofolate + 1-(5'-Phosphoribosyl)-5-amino-4-imidazolecarboxamide <=> Tetrahydrofolate + 1-(5'-Phosphoribosyl)-5-formamido-4-imidazolecarboxamide (R04560, EC 2.1.2.3). Catalysed by phosphoribosylaminoimidazolecarboxamide formyltransferase / IMP cyclohydrolase: purH (RQP18_04375).

Other genes on the map:
* gcvPA (RQP18_06640): glycine cleavage system P protein (glycine dehydrogenase) subunit 1 [K00282; EC 1.4.4.2]
* lpdA (RQP18_04480): dihydrolipoyl dehydrogenase [K00382; EC 1.8.1.4]
* lpdA (RQP18_06760): dihydrolipoyl dehydrogenase [K00382; EC 1.8.1.4]
* gcvH (RQP18_02385): glycine cleavage system H protein [K02437]
